One subsystem of Path2Models BMID000000140257, a genome-scale metabolic model of Oryzias latipes: 5 reactions and 3 genes.
The model assigns no subsystems; reactions are grouped by the KEGG pathway of their KEGG reaction, so a group may be only a fragment of its pathway. Arrows are two-way because the pipeline did not curate directions.

1. Biotinyl-5'-AMP:apo-[carboxylase] ligase (AMP-forming), EC 6.3.4.10, 6.3.4.11, 6.3.4.15, 6.3.4.9
   H(+) + AMP + Holo-[carboxylase] <=> biotinyl-5'-AMP + Apo-[carboxylase]  (intracellular)
   Genes: hlcs

2. biotin:CoA ligase (AMP-forming), EC 6.2.1.11, 6.3.4.10, 6.3.4.11, 6.3.4.15, 6.3.4.9
   H(+) + ATP + biotin <=> diphosphate(3-) + biotinyl-5'-AMP  (intracellular)
   Genes: hlcs

3. glutaryl-[acp]-methyl-ester:malonyl-[acyl-carrier protein] C-acyltransferase (decarboxylating), EC 2.3.1.179, 2.3.1.41
   CO(2) + holo-[acyl-carrier protein] + 3-Ketopimeloyl-[acp] methyl ester <=> carboxyacetyl-[acyl-carrier protein] + Glutaryl-[acp] methyl ester  (intracellular)
   Genes: oxsm

4. malonyl-[acyl-carrier protein]-methyl-ester:malonyl-[acyl-carrier protein] C-acyltransferase, EC 2.3.1.179, 2.3.1.41
   CO(2) + holo-[acyl-carrier protein] + 3-Ketoglutaryl-[acp] methyl ester <=> carboxyacetyl-[acyl-carrier protein] + Malonyl-[acp] methyl ester  (intracellular)
   Genes: oxsm

5. N6-D-Biotinyl-L-lysine amidohydrolase, EC 3.5.1.12
   H2O + Biocytin <=> biotin + L-lysinium(1+)  (intracellular)
   Genes: btd

Genes: hlcs, oxsm, btd

Subsystem: Biotin metabolism